AGORA2 Lachnospiraceae nov ERR2221181: genome-scale metabolic model of Lachnospiraceae nov ERR2221181 (version 2.01)
AGORA2 reconstructs the metabolism of human-associated microbes: drafts from KBase/ModelSEED refined with the DEMETER pipeline (Heinken et al. 2023, PMID 36658342).

The model has 985 reactions, 939 metabolites and 682 genes. Metabolites by compartment: cytoplasm 839, extracellular 100.
Reactions are grouped by the subsystem they have in other AGORA2 strains.

Subsystems (reactions, genes):
- Glycerophospholipid metabolism: 163, 22
- Exchange/demand reaction: 111, 111
- Transport, extracellular: 106, 88
- Fatty acid synthesis: 105, 13
- Vitamin B12 metabolism: 30, 16
- Cell wall biosynthesis: 29, 17
- Glycolysis/gluconeogenesis: 27, 33
- Nucleotide interconversion: 27, 25
- Valine, leucine, and isoleucine metabolism: 24, 18
- Folate metabolism: 19, 12
- Peptide metabolism: 18, 4
- Pyruvate metabolism: 15, 34
- Pentose phosphate pathway: 15, 33
- Terpenoid backbone biosynthesis: 14, 9
- Methionine and cysteine metabolism: 13, 16
- NAD metabolism: 13, 9
- Arginine and proline metabolism: 12, 16
- Glycine, serine, alanine, and threonine metabolism: 12, 12
- Purine synthesis: 11, 9
- Aminosugar metabolism: 11, 13
- CoA synthesis: 10, 9
- Starch and sucrose metabolism: 10, 10
- Ubiquinone and other terpenoid-quinone biosynthesis: 10, 1
- Vitamin B2 metabolism: 10, 11
- Histidine metabolism: 10, 10
- Phenylalanine metabolism: 10, 14
- Tryptophan metabolism: 9, 8
- Pyrimidine synthesis: 9, 18
- Fatty acid oxidation: 8, 4
- Thiamine metabolism: 8, 16
- Citric acid cycle: 8, 6
- Vitamin B6 metabolism: 7, 6
- Alanine and aspartate metabolism: 6, 9
- Fructose and mannose metabolism: 6, 8
- Propanoate metabolism: 5, 13
- Lysine metabolism: 5, 4
- Urea cycle: 5, 6
- Respiration: 5, 13
- Heme synthesis: 5, 4
- Pyrimidine catabolism: 5, 4
- Galactose metabolism: 5, 7
- Glutamate metabolism: 5, 10
- Nucleotide salvage pathway: 4, 3
- Cholesterol metabolism: 4, 3
- Purine catabolism: 3, 5
- Sulfur metabolism: 3, 7
- Glutathione metabolism: 3, 5
- Plant polysaccharide degradation: 3, 1
- Glyoxylate and dicarboxylate metabolism: 3, 8
- Unassigned: 3, 3
- Tyrosine metabolism: 3, 7
- Butanoate metabolism: 2, 3
- Biotin metabolism: 2, 4
- Nucleotide sugar metabolism: 2, 3
- tRNA Charging: 2, 2
- Carbon fixation pathways in prokaryotes: 1, 1
- Pentose and glucuronate interconversions: 1, 1
- Beta-alanine metabolism: 1, 1
- Benzoate degradation: 1, 1
- Tetrahydrobiopterin metabolism: 1, 1
- Miscellaneous: 1, 0
- Squalene and cholesterol synthesis: 1, 1
- Oxidative phosphorylation: 1, 1
- Selenoamino acid metabolism: 1, 1
- Lipopolysaccharide biosynthesis: 1, 1
- ROS detoxification: 1, 5
- Reactions with no subsystem: 1, 0